S-methylmethionine cycle

Organism: Theobroma cacao
Source: Plant Reactome R-TCA-1119349; GO: S-methylmethionine cycle (GO:0033528)

Inferred computationally, by protein orthology, from the curated rice pathway; names of forms and residue numbers follow that pathway's proteins.

Part of: Amino acid metabolism

Steps in order:

(1) S-methyl-L-methionine+L-homocysteine->L-methionine
Reaction: LHCYS + SMM → L-Met
Takes place in: cytosol
Enzyme or catalyst: homocysteine S-methyltransferase, S-adenosylmethionine-homocysteine S-methyltransferase activity (EC 2.1.1.10)
Where:
  LHCYS = L-homocysteine
  SMM = S-methyl-L-methionine zwitterion
  L-Met = L-methionine zwitterion
  homocysteine S-methyltransferase = any of TCM_009906, Homologues of homocysteine S-methyltransferase protein (LOC_OS12G41390.1)
  Homologues of homocysteine S-methyltransferase protein (LOC_OS12G41390.1) = any of TCM_020674, TCM_004302
Follows, from another pathway: cystathionine beta-lyase (in Methionine biosynthesis II)
Next: step 2

(2) Methionine S-methyltransferase
Reaction: L-Met + AdoMet → AdoHcy + SMM
Takes place in: cytosol
Enzyme or catalyst: TCM_027147, methionine S-methyltransferase activity (EC 2.1.1.12)
Where:
  AdoMet = S-adenosyl-L-methionine zwitterion
  AdoHcy = S-adenosyl-L-homocysteine zwitterion
Next: step 1

Genes (4): TCM_004302, TCM_009906, TCM_020674, TCM_027147